# Glutathione metabolism - Flaviramulus sp. BrNp1-15
KEGG pathway sabu00480
Organism: Flaviramulus sp. BrNp1-15 (Prokaryotes > Bacteria > Bacteroidota > Flaviramulus)
Genes are placed on KEGG's reference pathway by orthology. The organism may not use every step.
Class: Metabolism > Metabolism of other amino acids

## Reactions
* gamma-L-Glutamyl-L-cysteine => Glutathione. ATP + gamma-L-Glutamyl-L-cysteine + Glycine <=> ADP + Orthophosphate + Glutathione (R00497, EC 6.3.2.3). Catalysed by glutathione synthase: gshB (MBM09_10750).
* 5-Oxoproline => L-Glutamate. ATP + 5-Oxoproline + 2 H2O <=> ADP + Orthophosphate + L-Glutamate (R00251, EC 3.5.2.9). Catalysed by 5-oxoprolinase (ATP-hydrolysing) subunit A: pxpA (MBM09_11145).
* Glutathione => Glutathione disulfide. Hydrogen peroxide + 2 Glutathione <=> Glutathione disulfide + 2 H2O (R00274, EC 1.11.1.9). Catalysed by glutathione peroxidase: MBM09_11895.
* Glutathione => Cys-Gly + L-Glutamate. Glutathione + H2O <=> Cys-Gly + L-Glutamate (R00494, EC 3.4.19.13). Catalysed by gamma-glutamyltranspeptidase / glutathione hydrolase: ggt (MBM09_09155).
* Cys-Gly => Glycine + L-Cysteine. Cys-Gly + H2O <=> L-Cysteine + Glycine (R00899, EC 3.4.11.2, 3.4.13.-). Catalysed by aminopeptidase N: MBM09_10675; dipeptidase D: MBM09_13065.
* Glutathione + L-Amino acid => (5-L-Glutamyl)-L-amino acid + Cys-Gly. Glutathione + L-Amino acid <=> Cys-Gly + (5-L-Glutamyl)-L-amino acid (R01262, EC 2.3.2.2). Catalysed by gamma-glutamyltranspeptidase / glutathione hydrolase: ggt.
* R-S-Glutathione => R-S-Cysteinylglycine + L-Glutamate. R-S-Glutathione + H2O <=> R-S-Cysteinylglycine + L-Glutamate (R03916, EC 2.3.2.2). Catalysed by gamma-glutamyltranspeptidase / glutathione hydrolase: ggt.
* R-S-Cysteinylglycine => S-Substituted L-cysteine + Glycine. R-S-Cysteinylglycine + H2O <=> S-Substituted L-cysteine + Glycine (R04951, EC 3.4.11.2, 3.4.13.-). Catalysed by aminopeptidase N: MBM09_10675; dipeptidase D: MBM09_13065.
* NADP+ => NADPH. Isocitrate + NADP+ <=> 2-Oxoglutarate + CO2 + NADPH + H+ (R00267, EC 1.1.1.42). Catalysed by isocitrate dehydrogenase: MBM09_12075.
* NADP+ => NADPH. 6-Phospho-D-gluconate + NADP+ <=> D-Ribulose 5-phosphate + CO2 + NADPH + H+ (R01528, EC 1.1.1.44). Catalysed by 6-phosphogluconate dehydrogenase: gndA (MBM09_06015).
